Organism: Digitaria exilis
Source: MapMan bin assignment (PLAZA 5.0)

Genes assigned to this bin (2):
- Dexi8B01G0007820
- Dexi8A01G0008950

MapMan bin: Multi-process regulation > phosphatidylinositol and inositol phosphate system > biosynthesis > phosphatidylinositol kinase activities > phosphatidylinositol 4-kinase activities > phosphatidylinositol 4-kinase (PI4K-beta)
Identifier: 27.5.1.4.2.2
Parent bin: Multi-process regulation > phosphatidylinositol and inositol phosphate system > biosynthesis > phosphatidylinositol kinase activities > phosphatidylinositol 4-kinase activities
